2-deoxy-D-ribose 1-phosphate degradation in Aquila chrysaetos chrysaetos

Class: Carbohydrate degradation. Proteins placed by automatic annotation (unreviewed entries).

Sub-pathway: D-glyceraldehyde 3-phosphate and acetaldehyde from 2-deoxy-alpha-D-ribose 1-phosphate
Step 2 of 2: deoxyribose-phosphate aldolase (EC 4.1.2.4). Genes: DERA (A0A663EBF7)
  2-deoxy-D-ribose 5-phosphate = D-glyceraldehyde 3-phosphate + acetaldehyde [RHEA:12821]
